EMBL GEMs Pseudoalteromonas ulvae TC14: Lipopolysaccharide Biosynthesis / Recycling
Organism: Pseudoalteromonas ulvae TC14
53 reactions and 23 genes.
The model file names no subsystems; reactions are grouped by the subsystem or pathway that their identifiers have in BiGG, VMH, KEGG or MetaCyc, so a group may be only a fragment of its pathway.

1. 3-deoxy -D-manno-octulosonic -acid 8-phosphate synthase (KDOPS), EC 2.5.1.55
   D-Arabinose 5-phosphate + H2O + Phosphoenolpyruvate -> 3-Deoxy-D-manno-octulosonate 8-phosphate + Phosphate  (cytosol)
   Genes: WP_086742942.1

2. 3-deoxy-manno-octulosonate-8-phosphatase (KDOPP), EC 3.1.3.45
   H2O + 3-Deoxy-D-manno-octulosonate 8-phosphate -> 3-Deoxy-D-manno-2-octulosonate + Phosphate  (cytosol)
   Genes: WP_086744126.1

3. 3-deoxy-manno-octulosonate cytidylyltransferase (KDOCT2), EC 2.7.7.38
   CTP + 3-Deoxy-D-manno-2-octulosonate -> CMP-3-deoxy-D-manno-octulosonate + Diphosphate  (cytosol)
   Genes: WP_086744958.1

4. 3-deoxy-D-manno-octulosonic acid transferase (MOAT), EC 2.4.99.12
   CMP-3-deoxy-D-manno-octulosonate + 2,3,2'3'-Tetrakis(beta-hydroxymyristoyl)-D-glucosaminyl-1,6-beta-D-glucosamine 1,4'-bisphosphate -> CMP + H+ + KDO-lipid IV(A)  (cytosol)
   Genes: WP_086744497.1

5. 3-deoxy-D-manno-octulosonic acid transferase (MOAT2), EC 2.4.99.13
   CMP-3-deoxy-D-manno-octulosonate + KDO-lipid IV(A) -> CMP + H+ + KDO(2)-lipid IV(A)  (cytosol)
   Genes: WP_086744497.1

6. Endotoxin Synthesis (lauroyl transferase) (EDTXS1), EC 2.3.1.241
   Dodecanoyl-ACP (n-C12:0ACP) + KDO(2)-lipid IV(A) -> Acyl carrier protein + KDO(2)-lipid IV(A) with laurate  (cytosol)
   Genes: WP_086742457.1

7. UDP-N-acetylglucosamine acyltransferase (UAGAAT), EC 2.3.1.129
   (R)-3-Hydroxytetradecanoyl-[acyl-carrier protein] + UDP-N-acetyl-D-glucosamine <-> Acyl carrier protein + UDP-3-O-(3-hydroxytetradecanoyl)-N-acetylglucosamine  (cytosol)
   Genes: WP_086743707.1 or (WP_009840252.1 and WP_086743707.1)

8. UDP-3-O-acetylglucosamine deacetylase (UHGADA), EC 3.5.1.108
   H2O + UDP-3-O-(3-hydroxytetradecanoyl)-N-acetylglucosamine -> Acetate + UDP-3-O-(3-hydroxytetradecanoyl)-D-glucosamine  (cytosol)
   Genes: WP_086744175.1

9. UDP-3-O-(3-hydroxymyristoyl)glucosamine acyltransferase (U23GAAT), EC 2.3.1.191
   (R)-3-Hydroxytetradecanoyl-[acyl-carrier protein] + UDP-3-O-(3-hydroxytetradecanoyl)-D-glucosamine -> Acyl carrier protein + H+ + UDP-2,3-bis(3-hydroxytetradecanoyl)glucosamine  (cytosol)
   Genes: WP_086743709.1

10. Lipid A disaccaride synthase (LPADSS), EC 2.4.1.182
   2,3-Bis(3-hydroxytetradecanoyl)-beta-D-glucosaminyl 1-phosphate + UDP-2,3-bis(3-hydroxytetradecanoyl)glucosamine -> H+ + Lipid A Disaccharide + UDP  (cytosol)
   Genes: WP_086743706.1

11. Tetraacyldisaccharide 4'kinase (TDSK), EC 2.7.1.130
   ATP + Lipid A Disaccharide -> ADP + H+ + 2,3,2'3'-Tetrakis(beta-hydroxymyristoyl)-D-glucosaminyl-1,6-beta-D-glucosamine 1,4'-bisphosphate  (cytosol)
   Genes: WP_086744956.1

12. UDP-sugar hydrolase (USHD), EC 3.6.1.54
   H2O + UDP-2,3-bis(3-hydroxytetradecanoyl)glucosamine -> 2 H+ + 2,3-Bis(3-hydroxytetradecanoyl)-beta-D-glucosaminyl 1-phosphate + UMP  (cytosol)
   Genes: WP_086742161.1 or WP_086742889.1

13. Endotoxin Synthesis (myristoyl transferase) (EDTXS2), EC 2.3.1.243
   KDO(2)-lipid IV(A) with laurate + Myristoyl-ACP (n-C14:0ACP) -> Acyl carrier protein + KDO(2)-lipid (A)  (cytosol)

14. Heptosyltransferase I (LPS core synthesis) (HEPT1), EC 2.4
   ADP-L-glycero-D-manno-heptose + KDO(2)-lipid (A) -> ADP + H+ + Heptosyl-kdo2-lipidA  (cytosol)

15. Heptosyltransferase II (LPS core synthesis) (HEPT2), EC 2
   ADP-L-glycero-D-manno-heptose + Heptosyl-kdo2-lipidA -> ADP + H+ + Heptosyl-heptosyl-kdo2-lipidA  (cytosol)

16. LPS heptose kinase I (LPS core synthesis) (HEPK1)
   ATP + Heptosyl-heptosyl-kdo2-lipidA -> ADP + H+ + Phospho-heptosyl-heptosyl-kdo2-lipidA  (cytosol)

17. Heptosyltransferase III (LPS core synthesis) (HEPT3)
   ADP-L-glycero-D-manno-heptose + Phospho-heptosyl-heptosyl-kdo2-lipidA -> ADP + H+ + Heptosyl-phospho-heptosyl-heptosyl-kdo2-lipidA  (cytosol)
   Genes: WP_086744297.1

18. LPS heptose kinase II (LPS core synthesis) (HEPK2)
   ATP + Heptosyl-phospho-heptosyl-heptosyl-kdo2-lipidA -> ADP + H+ + Phospho-heptosyl-phospho-heptosyl-heptosyl-kdo2-lipidA  (cytosol)

19. 3-deoxy-D-manno-octulosonic acid transferase III (LPS core biosynthesis) (MOAT3C)
   CMP-3-deoxy-D-manno-octulosonate + Phospho-heptosyl-phospho-heptosyl-heptosyl-kdo2-lipidA -> CMP + H+ + Kdo-phospho-heptosyl-phospho-heptosyl-heptosyl-kdo2-lipidA  (cytosol)

20. Rhamnosyltransferase I (LPS core biosynthesis) (RHAT1)
   DTDP-L-rhamnose + Kdo-phospho-heptosyl-phospho-heptosyl-heptosyl-kdo2-lipidA -> DTDP + H+ + Inner core oligosaccharide lipid A (E coli)  (cytosol)

21. Glucosyltransferase I (LPS core synthesis) (GLCTR1)
   Inner core oligosaccharide lipid A (E coli) + UDPglucose -> Glucosyl-inner core oligosaccharide lipid A + H+ + UDP  (cytosol)

22. Galactosyltransferase I (LPS core synthesis) (GALT1)
   Glucosyl-inner core oligosaccharide lipid A + UDPglucose -> Galactosyl-glucosyl-inner core oligosaccharide lipid A + H+ + UDP  (cytosol)

23. Glucosyltransferase II (LPS core synthesis) (GLCTR2)
   Galactosyl-glucosyl-inner core oligosaccharide lipid A + UDPglucose -> Glucosyl-galactosyl-glucosyl-inner core oligosaccharide lipid A + H+ + UDP  (cytosol)

24. Glucosyltransferase III (LPS core synthesis) (GLCTR3)
   Glucosyl-galactosyl-glucosyl-inner core oligosaccharide lipid A + UDPglucose -> Glucosyl-glucosyl-galactosyl-glucosyl-inner core oligosaccharide lipid A + H+ + UDP  (cytosol)

25. Heptosyltransferase IV (LPS core synthesis) (HEPT4), EC 2.4.1.56
   ADP-L-glycero-D-manno-heptose + Glucosyl-glucosyl-galactosyl-glucosyl-inner core oligosaccharide lipid A -> ADP + Core oligosaccharide lipid A + H+  (cytosol)

26. Core oligosaccharide lipid A transport via ABC system (periplasm) (COLIPAabcpp)
   ATP [cytosol] + Core oligosaccharide lipid A [cytosol] + H2O [cytosol] -> ADP [cytosol] + H+ [cytosol] + Phosphate [cytosol] + Core oligosaccharide lipid A [periplasm]
   Genes: WP_086744955.1

27. Core oligosaccharide lipid A transport via ABC system (periplasm to extracellular) (COLIPAabctex)
   ATP [cytosol] + H2O [cytosol] + Core oligosaccharide lipid A [periplasm] -> ADP [cytosol] + H+ [cytosol] + Phosphate [cytosol] + Core oligosaccharide lipid A [extracellular space]

28. O16 anitgen (x4) ligase (periplasm) (O16A4Lpp)
   Core oligosaccharide lipid A + (O16 antigen)x4 undecaprenyl diphosphate -> H+ + (O16 antigen)x4 core oligosaccharide lipid A + Undecaprenyl diphosphate  (periplasm)

29. O16 antigen (x4) core oligosaccharide lipid A transport (periplasm to extracellular) (O16A4COLIPAtex)
   (O16 antigen)x4 core oligosaccharide lipid A [periplasm] -> (O16 antigen)x4 core oligosaccharide lipid A [extracellular space]

30. Lipid A transport via ABC system (periplasm) (LIPAabcpp)
   ATP [cytosol] + H2O [cytosol] + KDO(2)-lipid (A) [cytosol] -> ADP [cytosol] + H+ [cytosol] + Phosphate [cytosol] + KDO(2)-lipid (A) [periplasm]
   Genes: WP_086742762.1 or WP_086744955.1

31. Lipid A transport via ABC system (periplasm to extracellular) (LIPAabctex)
   ATP [cytosol] + H2O [cytosol] + KDO(2)-lipid (A) [periplasm] -> ADP [cytosol] + H+ [cytosol] + Phosphate [cytosol] + KDO(2)-lipid (A) [extracellular space]

32. Endotoxin Synthesis (palmitoleoyl ACP) (EDTXS3)
   Cis-hexadec-9-enoyl-[acyl-carrier protein] (n-C16:1) + KDO(2)-lipid IV(A) -> Acyl carrier protein + KDO(2)-lipid IV(A) with palmitoleoyl  (cytosol)
   Genes: WP_086742457.1

33. Endotoxin Synthesis (myristoyl transferase) (EDTXS4)
   KDO(2)-lipid IV(A) with palmitoleoyl + Myristoyl-ACP (n-C14:0ACP) -> Acyl carrier protein + Cold adapted KDO(2)-lipid (A)  (cytosol)

34. Lipid (cold) A transport via ABC system (periplasm) (LIPACabcpp)
   ATP [cytosol] + H2O [cytosol] + Cold adapted KDO(2)-lipid (A) [cytosol] -> ADP [cytosol] + H+ [cytosol] + Phosphate [cytosol] + Cold adapted KDO(2)-lipid (A) [periplasm]
   Genes: WP_086744955.1

35. Cold lipid A transport via vector (periplasm to extracellular) (CLIPAtex)
   Cold adapted KDO(2)-lipid (A) [periplasm] -> Cold adapted KDO(2)-lipid (A) [extracellular space]

36. Rhamanosyl-N-acetylglucosamyl-undecaprenyl diphosphate O-acetyltransferase (LPS O16 antigen biosynthesis) (O16AT)
   Acetyl-CoA + Rhamanosyl-N-acetylglucosamyl-undecaprenyl diphosphate -> O-acetyl-rhamanosyl-N-acetylglucosamyl-undecaprenyl diphosphate + CoA  (cytosol)
   Genes: WP_086744223.1

37. Glucosyltransferase I (LPS O16 antigen biosynthesis) (O16GLCT1)
   O-acetyl-rhamanosyl-N-acetylglucosamyl-undecaprenyl diphosphate + UDPglucose -> Glucosyl-O-acetyl-rhamanosyl-N-acetylglucosamyl-undecaprenyl diphosphate + H+ + UDP  (cytosol)

38. Galactofuranosyltransferase (LPS O16 antigen biosynthesis) (O16GALFT)
   Glucosyl-O-acetyl-rhamanosyl-N-acetylglucosamyl-undecaprenyl diphosphate + UDP-D-galacto-1,4-furanose -> Galactofuranosyl-glucosyl-O-acetyl-rhamanosyl-N-acetylglucosamyl-undecaprenyl diphosphate + H+ + UDP  (cytosol)
   Genes: WP_086743653.1

39. Glucosyltransferase II (LPS O16 antigen biosynthesis) (O16GLCT2)
   Galactofuranosyl-glucosyl-O-acetyl-rhamanosyl-N-acetylglucosamyl-undecaprenyl diphosphate + UDPglucose -> H+ + O16 antigen undecaprenyl diphosphate + UDP  (cytosol)

40. O16 antigen (flippase, cytoplasm to periplasm) (O16AUNDtpp)
   O16 antigen undecaprenyl diphosphate [cytosol] -> O16 antigen undecaprenyl diphosphate [periplasm]

41. O16 antigen polymerase (periplasm) (O16AP1pp)
   2 O16 antigen undecaprenyl diphosphate -> H+ + (O16 antigen)x2 undecaprenyl diphosphate + Undecaprenyl diphosphate  (periplasm)

42. O16 antigen polymerase (periplasm) (O16AP2pp)
   (O16 antigen)x2 undecaprenyl diphosphate + O16 antigen undecaprenyl diphosphate -> H+ + (O16 antigen)x3 undecaprenyl diphosphate + Undecaprenyl diphosphate  (periplasm)

43. O16 antigen polymerase (periplasm) (O16AP3pp)
   (O16 antigen)x3 undecaprenyl diphosphate + O16 antigen undecaprenyl diphosphate -> H+ + (O16 antigen)x4 undecaprenyl diphosphate + Undecaprenyl diphosphate  (periplasm)

44. Sedoheptulose 7-phosphate isomerase (S7PI), EC 5.3.1.28
   Sedoheptulose 7-phosphate -> D-Glycero-D-manno-heptose 7-phosphate  (cytosol)
   Genes: WP_086744151.1 or WP_086744294.1

45. D-glycero-D-manno-heptose 7-phosphate kinase (GMHEPK)
   ATP + D-Glycero-D-manno-heptose 7-phosphate -> ADP + D-Glycero-D-manno-heptose 1,7-bisphosphate + H+  (cytosol)
   Genes: WP_086744295.1

46. D-glycero-D-manno-heptose 1,7-bisphosphate phosphatase (GMHEPPA)
   D-Glycero-D-manno-heptose 1,7-bisphosphate + H2O -> D-Glycero-D-manno-heptose 1-phosphate + Phosphate  (cytosol)
   Genes: WP_086742209.1 or WP_086744298.1

47. D-glycero-D-manno-hepose 1-phosphate adenyltransferase (GMHEPAT), EC 2.7.7.70
   ATP + D-Glycero-D-manno-heptose 1-phosphate + H+ -> ADP-D-glycero-D-manno-heptose + Diphosphate  (cytosol)
   Genes: WP_086744295.1

48. ADP-D-glycero-D-manno-heptose epimerase (AGMHE), EC 5.1.3.20
   ADP-D-glycero-D-manno-heptose -> ADP-L-glycero-D-manno-heptose  (cytosol)

49. Undecaprenyl phosphate transport (cytoplasm to periplasm) (UDCPPtppi)
   Undecaprenyl phosphate [periplasm] -> Undecaprenyl phosphate [cytosol]

50. Galactosyltransferase LPS O antigen biosynthesis (OGLT)
   Undecaprenyl phosphate + UDPgalactose -> UMP + Undecaprenyl-diphosphate-galactose  (cytosol)

51. Rhamnosyl transferase LPS O antigen biosynthesis (ORLT)
   DTDP-L-rhamnose + Undecaprenyl-diphosphate-galactose -> DTDP + H+ + Undecaprenyl-diphosphate-galactose-rhamnose  (cytosol)

52. Mannosyl transferase LPS O antigen biosynthesis (OMLT)
   GDP-D-mannose + Undecaprenyl-diphosphate-galactose-rhamnose -> GDP + H+ + Undecaprenyl-diphosphate-galactose-rhamnose-mannose  (cytosol)

53. Abequosyl transferase LPS O antigen biosynthesis (OALT)
   Undecaprenyl-diphosphate-galactose-rhamnose-mannose + CDP-abequose -> CDP + H+ + Undecaprenyl diphosphate galactose-rhamnose-mannose-abequose  (cytosol)

Genes: WP_086744955.1, WP_086742457.1, WP_086744295.1, WP_086742209.1, WP_086744298.1, WP_086744297.1, WP_086744958.1, WP_086744126.1, WP_086742942.1, WP_086742762.1, WP_086743706.1, WP_086744497.1, WP_086744223.1, WP_086743653.1, WP_086744151.1, WP_086744294.1, WP_086744956.1, WP_086743709.1, WP_086743707.1, WP_009840252.1, WP_086744175.1, WP_086742161.1, WP_086742889.1